Organism: Rivularia PCC 7116, genome GCF_000316665.1 (Cyanobacteriota); 1 of 2 orthologous groups of one pathway present.

- AsnB, Asparagine synthetase B (glutamine-hydrolyzing) (COG0367; EC 6.3.5.4): RIV7116_RS01220 (WP_015116435.1, 649 aa), RIV7116_RS02275 (WP_015116645.1, 635 aa), RIV7116_RS07335 (WP_015117652.1, 579 aa), RIV7116_RS07365 (WP_015117658.1, 578 aa), RIV7116_RS21870 (WP_015120497.1, 615 aa), RIV7116_RS26680 (WP_015121442.1, 618 aa), RIV7116_RS32920 (WP_015122682.1, 500 aa)
Not found in this genome: AsnA (COG2502)

Pathway or system: Asparagine biosynthesis.
